# D-Amino acid metabolism - Citrobacter braakii
KEGG pathway cbra00470
Organism: Citrobacter braakii (Prokaryotes > Bacteria > Enterobacteria > Citrobacter)
The steps and any description are KEGG's general ones. This genome's genes are matched to them by orthology.
Class: Metabolism > Metabolism of other amino acids

Reactions:
L-Arginine <=> D-Arginine (R00567, EC 5.1.1.10). Catalysed by amino-acid racemase: A6J81_21840.
L-Alanine <=> D-Alanine (R00401, EC 5.1.1.1). Catalysed by alanine racemase: alr (A6J81_06270), alr (A6J81_15335).
D-Alanine => D-Alanyl-D-alanine. ATP + 2 D-Alanine <=> ADP + Orthophosphate + D-Alanyl-D-alanine (R01150, EC 6.3.2.4). Catalysed by D-alanine-D-alanine ligase: A6J81_11360, ddl (A6J81_12920).
L-Aspartate <=> D-Aspartate (R00491, EC 5.1.1.13). Catalysed by aspartate racemase: A6J81_00175.
L-Glutamine <=> D-Glutamine (R00579, EC 5.1.1.10). Catalysed by amino-acid racemase: A6J81_21840.
D-Glutamine => D-Glutamate. D-Glutamine + H2O <=> D-Glutamate + Ammonia (R01579, EC 3.5.1.2). Catalysed by glutaminase: A6J81_04095, A6J81_09370.
D-Glutamate => UDP-N-acetylmuramoyl-L-alanyl-D-glutamate. ATP + UDP-N-acetylmuramoyl-L-alanine + D-Glutamate <=> ADP + Orthophosphate + UDP-N-acetylmuramoyl-L-alanyl-D-glutamate (R02783, EC 6.3.2.9). Catalysed by UDP-N-acetylmuramoylalanine--D-glutamate ligase: A6J81_12940.
N-Acetyl-D-glutamate <=> N-Acetyl-L-glutamate (R13097, EC 5.1.1.25). Catalysed by L-Ala-D/L-Glu epimerase / N-acetyl-D-glutamate racemase: A6J81_05065.
L-Glutamate <=> D-Glutamate (R00260, EC 5.1.1.3). Catalysed by glutamate racemase: A6J81_15870.
L-Serine <=> D-Serine (R00589, EC 5.1.1.10). Catalysed by amino-acid racemase: A6J81_21840.
D-Serine <=> Pyruvate. D-Serine <=> Pyruvate + Ammonia (R00221, EC 4.3.1.18). Catalysed by D-serine dehydratase: dsdA (A6J81_17370).
L-Ornithine <=> D-Ornithine (R00672, EC 5.1.1.10). Catalysed by amino-acid racemase: A6J81_21840.
D-Phenylalanine => Phenylpyruvate. D-Phenylalanine + H2O + Quinone <=> Phenylpyruvate + Ammonia + Hydroquinone (R01374, EC 1.4.5.1). Catalysed by D-amino-acid dehydrogenase: A6J81_06275.
L-Cysteine <=> D-Cysteine (R00903, EC 5.1.1.10). Catalysed by amino-acid racemase: A6J81_21840.
D-Cysteine => Pyruvate. D-Cysteine + H2O <=> Hydrogen sulfide + Ammonia + Pyruvate (R01874, EC 4.4.1.15). Catalysed by D-cysteine desulfhydrase: A6J81_01460.
LL-2,6-Diaminoheptanedioate <=> meso-2,6-Diaminoheptanedioate (R02735, EC 5.1.1.7). Catalysed by diaminopimelate epimerase: A6J81_16745.
meso-2,6-Diaminoheptanedioate => L-Lysine. meso-2,6-Diaminoheptanedioate <=> L-Lysine + CO2 (R00451, EC 4.1.1.20). Catalysed by diaminopimelate decarboxylase: A6J81_21850.
L-Lysine <=> D-Lysine (R00460, EC 5.1.1.10). Catalysed by amino-acid racemase: A6J81_21840.
